Organism: Flagellimonas allohymeniacidonis. Proteins placed by automatic annotation (unreviewed entries).

Sub-pathway: 2-hydroxy-3-oxobutyl phosphate from D-ribulose 5-phosphate
Step 1 of 1: 3,4-dihydroxy-2-butanone-4-phosphate synthase (EC 4.1.99.12). Genes: ribB (EW142_04065, A0A4V2HSU1)
  D-ribulose 5-phosphate = (2S)-2-hydroxy-3-oxobutyl phosphate + formate + H(+) [RHEA:18457]

Sub-pathway: 5-amino-6-(D-ribitylamino)uracil from GTP
Step 2 of 4: diaminohydroxyphosphoribosylaminopyrimidine deaminase (EC 3.5.4.26); 5-amino-6-(5-phosphoribosylamino)uracil reductase (EC 1.1.1.193). Genes: ribD (EW142_04610, A0A4V2HSU5)
  2,5-diamino-6-hydroxy-4-(5-phosphoribosylamino)-pyrimidine + H2O + H(+) = 5-amino-6-(5-phospho-D-ribosylamino)uracil + NH4(+) [RHEA:21868]
  5-amino-6-(5-phospho-D-ribitylamino)uracil + NADP(+) = 5-amino-6-(5-phospho-D-ribosylamino)uracil + NADPH + H(+) [RHEA:17845]

Sub-pathway: riboflavin from 2-hydroxy-3-oxobutyl phosphate and 5-amino-6-(D-ribitylamino)uracil
Step 1 of 2: 6,7-dimethyl-8-ribityllumazine synthase (EC 2.5.1.78). Genes: ribH (EW142_05820, A0A4Q8QKK0)
  (2S)-2-hydroxy-3-oxobutyl phosphate + 5-amino-6-(D-ribitylamino)uracil = 6,7-dimethyl-8-(1-D-ribityl)lumazine + phosphate + 2 H2O + H(+) [RHEA:26152]

Pathway: riboflavin biosynthesis (cofactor biosynthesis) in Flagellimonas allohymeniacidonis.
